Acetoin degradation in Psychrobacillus vulpis

Class: Ketone degradation. Proteins placed by automatic annotation (unreviewed entries).

Other members. Genes: FG384_15885 (A0A544TLW6)
